# CHD5
Organism: Homo sapiens
Evidence: text mining, prediction, high-throughput screens or automatic expansion of pathway diagrams; not curated as such by hand
Identifier: Q8TDI0
Protein name: ATP-dependent chromatin remodeler CHD5

Text-mined or predicted regulation:
- TFAP2A (Transcription factor AP-2-alpha) induces transcription of CHD5 [ExTRI; PMID 24243398, 24454811]
- CEBPA (CCAAT/enhancer-binding protein alpha) regulates transcription of CHD5 [PAZAR, DoRothEA confidence D; PMID 20219941]
- E2F1 (Transcription factor E2F1) regulates transcription of CHD5 [PAZAR, DoRothEA confidence D; PMID 21310950]
- MITF (Microphthalmia-associated transcription factor) regulates transcription of CHD5 [PAZAR, DoRothEA confidence D; PMID 21258399]
- SP1 (Transcription factor Sp1) induces transcription of CHD5 [ExTRI; PMID 24243398]
- Transcription factors without a cited paper, each regulates transcription of CHD5: CTCFL [HOCOMOCO, ReMap, DoRothEA confidence C]; E2F6, FLI1, FOXK2, HSF1, NR2F1, PRDM14, REST, ZBTB7A [ReMap, DoRothEA confidence D]; EGR1 [JASPAR, PAZAR, DoRothEA confidence C]; ESR1, FOS, FOXA1, GATA3, SOX2, STAT1, TFAP2C [PAZAR, DoRothEA confidence D]; ZNF263 [PAZAR, ReMap, DoRothEA confidence B]